One subsystem of EMBL GEMs Croceicoccus marinus E4A9, a genome-scale metabolic model of Croceicoccus marinus E4A9: 11 reactions and 11 genes.
The model file names no subsystems; reactions are grouped by the subsystem or pathway that their identifiers have in BiGG, VMH, KEGG or MetaCyc, so a group may be only a fragment of its pathway.

1. Oxoglutarate dehydrogenase (dihydrolipoamide S-succinyltransferase), EC 2.3.1.61
   CoA + S Succinyldihydrolipoamide → Succinyl-CoA + Dihydrolipoamide  (cytosol)
   Genes: WP_066843196.1 or WP_066850333.1

2. Succinyl-CoA synthetase (ADP-forming), EC 6.2.1.5
   ATP + CoA + Succinate ⇌ ADP + Phosphate + Succinyl-CoA  (cytosol)
   Genes: WP_066843200.1 and WP_066847585.1

3. Fumarate reductase, EC 1.3.99.1
   2-Demethylmenaquinol 8 + Fumarate → 2-Demethylmenaquinone 8 + Succinate  (cytosol)

4. Fumarase, EC 4.2.1.2
   Fumarate + H2O ⇌ L-Malate  (cytosol)
   Genes: WP_066844498.1 or WP_066847366.1

5. Malate dehydrogenase, EC 1.1.1.37
   L-Malate + NAD+ ⇌ H+ + NADH + Oxaloacetate  (cytosol)
   Genes: WP_066843202.1

6. Citrate synthase, EC 2.3.3.3
   Acetyl-CoA + H2O + Oxaloacetate → Citrate + CoA + H+  (cytosol)
   Genes: WP_066843694.1

7. Aconitase, EC 4.2.1.3
   Citrate ⇌ Isocitrate  (cytosol)
   Genes: WP_066841902.1

8. Aconitase (half-reaction B, Isocitrate hydro-lyase), EC 4.2.1.3
   Cis-Aconitate + H2O ⇌ Isocitrate  (cytosol)
   Genes: WP_066841902.1

9. Isocitrate dehydrogenase (NADP), EC 1.1.1.42
   Isocitrate + NADP+ ⇌ 2-Oxoglutarate + CO2 + NADPH  (cytosol)
   Genes: WP_066843258.1

10. Aconitase (half-reaction A, Citrate hydro-lyase), EC 4.2.1.3
   Citrate ⇌ Cis-Aconitate + H2O  (cytosol)
   Genes: WP_066841902.1

11. Citrate lyase, EC 4.1.3.6
   Citrate → Acetate + Oxaloacetate  (cytosol)
   Genes: WP_066850260.1

Subsystem: Citric Acid Cycle